Tetrahydrofolate interconversion in Pontibacillus yanchengensis Y32

Class: One-carbon metabolism. Proteins placed by automatic annotation (unreviewed entries).

Member: glycine hydroxymethyltransferase (EC 2.1.2.1). Genes: glyA (N782_06225, A0A0A2TRU0)
  (6R)-5,10-methylene-5,6,7,8-tetrahydrofolate + glycine + H2O = (6S)-5,6,7,8-tetrahydrofolate + L-serine [RHEA:15481]
Member: formate--tetrahydrofolate ligase (EC 6.3.4.3). Genes: fhs (N782_21825, A0A0A2T5N2)
  (6S)-5,6,7,8-tetrahydrofolate + formate + ATP = (6R)-10-formyltetrahydrofolate + ADP + phosphate [RHEA:20221]
Member: methenyltetrahydrofolate cyclohydrolase (EC 3.5.4.9); methylenetetrahydrofolate dehydrogenase (NADP(+)) (EC 1.5.1.5). Genes: folD (N782_02105, A0A0A2T660)
  (6R)-5,10-methenyltetrahydrofolate + H2O = (6R)-10-formyltetrahydrofolate + H(+) [RHEA:23700]
  (6R)-5,10-methylene-5,6,7,8-tetrahydrofolate + NADP(+) = (6R)-5,10-methenyltetrahydrofolate + NADPH [RHEA:22812]
